Organism: Sulfuricurvum kujiense DSM 16994, genome GCF_000183725.1 (Campylobacterota); 3 of 3 orthologous groups of one pathway present.

- ThrB, Homoserine kinase (COG0083; EC 2.7.1.39): SULKU_RS02335 (WP_013459322.1, 293 aa)
- SrkA, Homoserine kinase (COG2334; EC 2.7.1.39): SULKU_RS00140 (WP_172633591.1, 252 aa)
- ThrC, Threonine synthase (COG0498; EC 4.2.3.1): SULKU_RS05145 (WP_013459879.1, 489 aa)

Pathway or system: Threonine biosynthesis.
